Organism: Rhodovastum atsumiense. Proteins placed by automatic annotation (unreviewed entries).

Member: UDP-N-acetylglucosamine diphosphorylase (EC 2.7.7.23); glucosamine-1-phosphate N-acetyltransferase (EC 2.3.1.157). Genes: glmU (F1189_22625, A0A5M6INF0)
  N-acetyl-alpha-D-glucosamine 1-phosphate + UTP + H(+) = UDP-N-acetyl-alpha-D-glucosamine + diphosphate [RHEA:13509]
  alpha-D-glucosamine 1-phosphate + acetyl-CoA = N-acetyl-alpha-D-glucosamine 1-phosphate + CoA + H(+) [RHEA:13725]
Member: UDP-3-O-(3-hydroxymyristoyl)glucosamine N-acyltransferase (EC 2.3.1.191). Genes: lpxD (F1189_22245, A0A5M6INH5), lpxD (F1189_02925, A0A5M6J0W7)
  a UDP-3-O-[(3R)-3-hydroxyacyl]-alpha-D-glucosamine + a (3R)-hydroxyacyl-[ACP] = a UDP-2-N,3-O-bis[(3R)-3-hydroxyacyl]-alpha-D-glucosamine + holo-[ACP] + H(+) [RHEA:53836]
Member: lipid-A-disaccharide synthase (EC 2.4.1.182). Genes: lpxB (F1189_11235, A0A5M6IUP8)
  a lipid X + a UDP-2-N,3-O-bis[(3R)-3-hydroxyacyl]-alpha-D-glucosamine = a lipid A disaccharide + UDP + H(+) [RHEA:67828]

Pathway: LPS lipid A biosynthesis (bacterial outer membrane biogenesis) in Rhodovastum atsumiense.
